# Lipoic acid metabolism - Kitasatospora dryopteridis KL5
KEGG pathway kdr00785
Organism: Kitasatospora dryopteridis KL5 (Prokaryotes > Bacteria > Actinomycetota > Kitasatosporales)
Genes are placed on KEGG's reference pathway by orthology. The organism may not use every step.
Only part of this genome's gene assignments is listed here.
Class: Metabolism > Metabolism of cofactors and vitamins

## Glycine cleavage system (module M00621, partly present)
Step 1: Glycine + Lipoylprotein => [Protein]-S8-aminomethyldihydrolipoyllysine + CO2. Reaction R03425.
Step 2: [Protein]-S8-aminomethyldihydrolipoyllysine + Tetrahydrofolate <=> Dihydrolipoylprotein + 5,10-Methylenetetrahydrofolate + Ammonia (R04125, EC 2.1.2.10). Catalysed by glycine cleavage system T protein (aminomethyltransferase): gcvT (ACQ614_23445).
Step 3: Dihydrolipoylprotein <=> Lipoylprotein. Dihydrolipoylprotein + NAD+ <=> Lipoylprotein + NADH + H+ (R03815, EC 1.8.1.4). Catalysed by dihydrolipoyl dehydrogenase: lpdA (ACQ614_10615), lpdA (ACQ614_29355).
Step 4: From the substrate of step 2: Glycine + Tetrahydrofolate => Ammonia + 5,10-Methylenetetrahydrofolate. Glycine + Tetrahydrofolate + NAD+ <=> 5,10-Methylenetetrahydrofolate + Ammonia + CO2 + NADH + H+ (R01221, EC 1.4.1.27). Catalysed by dihydrolipoyl dehydrogenase: lpdA; glycine cleavage system T protein (aminomethyltransferase): gcvT.

## Further reactions
Enzyme N6-(dihydrolipoyl)lysine <=> Enzyme N6-(lipoyl)lysine. Enzyme N6-(dihydrolipoyl)lysine + NAD+ <=> Enzyme N6-(lipoyl)lysine + NADH + H+ (R07618, EC 1.8.1.4). Catalysed by dihydrolipoyl dehydrogenase: lpdA.
Links Thiamin diphosphate + 3-Methyl-2-oxobutanoic acid and 2-Methyl-1-hydroxypropyl-ThPP. 3-Methyl-2-oxobutanoic acid + Thiamin diphosphate <=> 2-Methyl-1-hydroxypropyl-ThPP + CO2 (R07599, EC 1.2.4.4). Catalysed by 2-oxoisovalerate dehydrogenase E1 component subunit alpha: pdhA (ACQ614_18460), pdhA (ACQ614_19000).
Links 2-Methyl-1-hydroxypropyl-ThPP + Enzyme N6-(lipoyl)lysine and Thiamin diphosphate + [Dihydrolipoyllysine-residue (2-methylpropanoyl)transferase] S-(2-methylpropanoyl)dihydrolipoyllysine. 2-Methyl-1-hydroxypropyl-ThPP + Enzyme N6-(lipoyl)lysine <=> [Dihydrolipoyllysine-residue (2-methylpropanoyl)transferase] S-(2-methylpropanoyl)dihydrolipoyllysine + Thiamin diphosphate (R07600, EC 1.2.4.4). Catalysed by 2-oxoisovalerate dehydrogenase E1 component subunit alpha: pdhA.
Links Thiamin diphosphate + 4-Methyl-2-oxopentanoate and 3-Methyl-1-hydroxybutyl-ThPP. 4-Methyl-2-oxopentanoate + Thiamin diphosphate <=> 3-Methyl-1-hydroxybutyl-ThPP + CO2 (R07601, EC 1.2.4.4). Catalysed by 2-oxoisovalerate dehydrogenase E1 component subunit alpha: pdhA.
Links 3-Methyl-1-hydroxybutyl-ThPP + Enzyme N6-(lipoyl)lysine and Thiamin diphosphate + [Dihydrolipoyllysine-residue (2-methylpropanoyl)transferase] S-(3-methylbutanoyl)dihydrolipoyllysine. 3-Methyl-1-hydroxybutyl-ThPP + Enzyme N6-(lipoyl)lysine <=> [Dihydrolipoyllysine-residue (2-methylpropanoyl)transferase] S-(3-methylbutanoyl)dihydrolipoyllysine + Thiamin diphosphate (R07602, EC 1.2.4.4). Catalysed by 2-oxoisovalerate dehydrogenase E1 component subunit alpha: pdhA.
Links Thiamin diphosphate + (S)-3-Methyl-2-oxopentanoic acid and 2-Methyl-1-hydroxybutyl-ThPP. (S)-3-Methyl-2-oxopentanoic acid + Thiamin diphosphate <=> 2-Methyl-1-hydroxybutyl-ThPP + CO2 (R07603, EC 1.2.4.4). Catalysed by 2-oxoisovalerate dehydrogenase E1 component subunit alpha: pdhA.
Links 2-Methyl-1-hydroxybutyl-ThPP + Enzyme N6-(lipoyl)lysine and Thiamin diphosphate + [Dihydrolipoyllysine-residue (2-methylpropanoyl)transferase] S-(2-methylbutanoyl)dihydrolipoyllysine. 2-Methyl-1-hydroxybutyl-ThPP + Enzyme N6-(lipoyl)lysine <=> [Dihydrolipoyllysine-residue (2-methylpropanoyl)transferase] S-(2-methylbutanoyl)dihydrolipoyllysine + Thiamin diphosphate (R07604, EC 1.2.4.4). Catalysed by 2-oxoisovalerate dehydrogenase E1 component subunit alpha: pdhA.
